Pathway: Carbon fixation pathways in prokaryotes - Mesorhizobium onobrychidis
KEGG pathway moh00720
Organism: Mesorhizobium onobrychidis (Prokaryotes > Bacteria > Alphaproteobacteria > Mesorhizobium)
Projected from a reference pathway through KEGG orthologs, so not all of it need apply to this organism.
Class: Metabolism > Energy metabolism

Carbon fixation is an important pathway for autotrophs living in various environments. Plants and cyanobacteria fix CO2 as organic compounds using solar energy mainly by the reductive pentose phosphate cycle (also called Calvin cycle, Calvin-Benson cycle, or Calvin-Benson-Bassham cycle). There are, at least, five additional carbon fixation pathways known to exist in autotrophic bacteria and archaea, which differ in reducing compounds, energy source, and oxygen sensitivity of enzymes. (i) The reductive citric acid cycle (Arnon-Buchanan cycle) is found in microaerophiles and anaerobes, such as green sulfur bacteria. In one complete turn of this cycle, four molecules of CO2 are fixed by the enzymes that are sensitive to oxygen, resulting in the production of one molecule of oxaloacetate, which is itself an intermediate of the cycle. (ii) The reductive acetyl-CoA pathway (Wood-Ljungdahl pathway) is found in strictly anaerobic bacteria and archaea (Proteobacteria, Planctomycetes, Spirochaetes, and Euryarchaeota), some of which are methane-forming. A bifunctional enzyme, carbon monoxide dehydrogenase/acetyl-CoA synthase, catalyzes the reactions from CO2 to CO and from CO2 to a methyl group, and then to generate acetyl-CoA. (iii) The 3-hydroxypropionate bicycle is found in some green non-sulphur bacteria of the family Chloroflexaceae. In one complete turn of this bicycle, three molecules of bicarbonate are converted into one molecule of pyruvate. In addition, this bicycle provides the secondary benefit of useful intermediates for biosynthesis: acetyl-CoA, glyoxylate, and succinyl-CoA. (iv) The hydroxypropionate-hydroxybutyrate cycle is found in aerobic Crenarchaeota, Acidianus, Metallosphaera, and Sulfolobales. Some of the intermediates and the carboxylation reactions are the same as in the 3-hydroxypropionate bicycle. One complete turn of this cycle generates two molecules of acetyl-CoA, one of which is reutilized in the the cycle and the other is removed for cell material biosynthesis. (v) The dicarboxylate-hydroxybutyrate cycle was named after its intermediates: succinate (a kind of dicarboxylate) and hydroxybutyrate. This cycle has been found only in Ignicoccus hospitals, a strictly anaerobic hyperthermophilic archaea. Recent genome study suggests that this cycle may exist in Desulfurococcales (to which Ignicoccus belongs) and Thermoproteales (a taxon close to the origin of archaea). The first half of the cycle, from acetyl-CoA to succinate-CoA, corresponds to the reductive citric acid cycle and the latter half of the cycle, from succinate-CoA to two molecules of acetyl-CoA, corresponds to the hydroxypropionate-hydroxybutyrate cycle.

Reductive citrate cycle (Arnon-Buchanan cycle) (module M00173, partly present):
1. Acetyl-CoA => Pyruvate. Reaction R01196 or R10866. No gene is listed for this step.
2. Pyruvate => Phosphoenolpyruvate. ATP + Pyruvate + Orthophosphate <=> AMP + Phosphoenolpyruvate + Diphosphate (R00206, EC 2.7.9.1). Catalysed by pyruvate, orthophosphate dikinase: IHQ72_28815.
3. Phosphoenolpyruvate => Oxaloacetate. Reaction R00345. No gene is listed for this step.
Alternative to steps 2-3: Pyruvate => Oxaloacetate. ATP + Pyruvate + HCO3- <=> ADP + Orthophosphate + Oxaloacetate (R00344, EC 6.4.1.1). Catalysed by pyruvate carboxylase: pyc (IHQ72_05745).
4. Oxaloacetate => (S)-Malate. (S)-Malate + NAD+ <=> Oxaloacetate + NADH + H+ (R00342, EC 1.1.1.37). Catalysed by malate dehydrogenase: mdh (IHQ72_04450).
5. (S)-Malate <=> Fumarate. (S)-Malate <=> Fumarate + H2O (R01082, EC 4.2.1.2). Catalysed by fumarate hydratase, class II: fumC (IHQ72_25310).
6. Fumarate <=> Succinate. Quinone + Succinate <=> Hydroquinone + Fumarate (R02164, EC 1.3.5.1). Catalysed by succinate dehydrogenase flavoprotein subunit: IHQ72_04585; succinate dehydrogenase iron-sulfur subunit: IHQ72_04590; succinate dehydrogenase cytochrome b subunit: sdhC (IHQ72_04575); succinate dehydrogenase membrane anchor subunit: sdhD (IHQ72_04580).
7. Succinate => Succinyl-CoA. ATP + Succinate + CoA <=> ADP + Orthophosphate + Succinyl-CoA (R00405, EC 6.2.1.5). Catalysed by succinyl-CoA synthetase alpha subunit: sucD (IHQ72_04470); succinyl-CoA synthetase beta subunit: sucC (IHQ72_04455).
8. Succinyl-CoA => 2-Oxoglutarate. Reaction R01197. No gene is listed for this step.
9. 2-Oxoglutarate => Isocitrate. Isocitrate + NADP+ <=> 2-Oxoglutarate + CO2 + NADPH + H+ (R00267, EC 1.1.1.42). Catalysed by isocitrate dehydrogenase: IHQ72_23530.
10. Isocitrate => cis-Aconitate. Isocitrate <=> cis-Aconitate + H2O (R01900, EC 4.2.1.3). Catalysed by aconitate hydratase: acnA (IHQ72_04355).
11. cis-Aconitate => Citrate. Citrate <=> cis-Aconitate + H2O (R01325, EC 4.2.1.3). Catalysed by aconitate hydratase: acnA.
12. Citrate => (3S)-Citryl-CoA. Reaction R01322. No gene is listed for this step.
13. (3S)-Citryl-CoA => Oxaloacetate + Acetyl-CoA. Reaction R00354. No gene is listed for this step.

Further reactions:
Acetyl-CoA => Malonyl-CoA. ATP + Acetyl-CoA + HCO3- <=> ADP + Orthophosphate + Malonyl-CoA (R00742, EC 6.4.1.2). Catalysed by acetyl-CoA carboxylase, biotin carboxylase subunit: accC (IHQ72_22945); acetyl-CoA carboxylase carboxyl transferase subunit alpha: IHQ72_07195; acetyl-CoA carboxylase carboxyl transferase subunit beta: IHQ72_01725; acetyl-CoA carboxylase biotin carboxyl carrier protein: IHQ72_22940.
(S)-Methylmalonyl-CoA => (R)-Methylmalonyl-CoA. (R)-Methylmalonyl-CoA <=> (S)-Methylmalonyl-CoA (R02765, EC 5.1.99.1). Catalysed by methylmalonyl-CoA/ethylmalonyl-CoA epimerase: mce (IHQ72_17600).
(R)-Methylmalonyl-CoA <=> Succinyl-CoA (R00833, EC 5.4.99.2). Catalysed by methylmalonyl-CoA mutase: IHQ72_26620, scpA (IHQ72_26625).
Acetoacetyl-CoA => Acetyl-CoA. 2 Acetyl-CoA <=> CoA + Acetoacetyl-CoA (R00238, EC 2.3.1.9). Catalysed by acetyl-CoA C-acetyltransferase: IHQ72_06220, IHQ72_26655, IHQ72_35270.
Formate + Tetrahydrofolate => 10-Formyltetrahydrofolate. Tetrahydrofolate + Formate + ATP <=> ADP + Orthophosphate + 10-Formyltetrahydrofolate (R00943, EC 6.3.4.3). Catalysed by formate--tetrahydrofolate ligase: IHQ72_11640.
10-Formyltetrahydrofolate => 5,10-Methenyltetrahydrofolate. 5,10-Methenyltetrahydrofolate + H2O <=> 10-Formyltetrahydrofolate + H+ (R01655, EC 3.5.4.9). Catalysed by methylenetetrahydrofolate dehydrogenase (NADP+) / methenyltetrahydrofolate cyclohydrolase: folD (IHQ72_08490), IHQ72_08790.
5,10-Methenyltetrahydrofolate => 5,10-Methylenetetrahydrofolate. 5,10-Methylenetetrahydrofolate + NADP+ <=> 5,10-Methenyltetrahydrofolate + NADPH (R01220, EC 1.5.1.5). Catalysed by methylenetetrahydrofolate dehydrogenase (NADP+) / methenyltetrahydrofolate cyclohydrolase: folD, IHQ72_08790.
5,10-Methylenetetrahydrofolate => 5-Methyltetrahydrofolate. 5-Methyltetrahydrofolate + NAD+ <=> 5,10-Methylenetetrahydrofolate + NADH + H+ (R07168, EC 1.5.1.54). Catalysed by methylenetetrahydrofolate reductase (NADH): metF (IHQ72_16710), IHQ72_17895.
Acetyl phosphate <=> Acetate. ATP + Acetate <=> ADP + Acetyl phosphate (R00315, EC 2.7.2.1). Catalysed by acetate kinase: IHQ72_14200.
Acetate => Acetyl-CoA. ATP + Acetate + CoA <=> AMP + Diphosphate + Acetyl-CoA (R00235, EC 6.2.1.1). Catalysed by acetyl-CoA synthetase: acs (IHQ72_05360).
